Myo-inositol degradation into D-glucuronate in Cyclopterus lumpus

Class: Polyol metabolism. Proteins placed by automatic annotation (unreviewed entries).

Sub-pathway: D-glucuronate from myo-inositol
Step 1 of 1: inositol oxygenase (EC 1.13.99.1). Genes: miox (A0A8C2WGU4)
  myo-inositol + O2 = D-glucuronate + H2O + H(+) [RHEA:23696]
